Organism: Chara braunii
Source: MapMan bin assignment (PLAZA 5.0)

Genes assigned to this bin (2):
- CBR_g40845
- CBR_g51328

MapMan bin: RNA biosynthesis > transcriptional regulation > transcription factor (CAMTA)
Identifier: 15.5.26
Parent bin: RNA biosynthesis > transcriptional regulation
